1-deoxy-D-xylulose 5-phosphate biosynthesis in Alkalihalophilus marmarensis DSM 21297

Class: Metabolic intermediate biosynthesis. Proteins placed by automatic annotation (unreviewed entries).

Sub-pathway: 1-deoxy-D-xylulose 5-phosphate from D-glyceraldehyde 3-phosphate and pyruvate
Step 1 of 1: 1-deoxy-D-xylulose-5-phosphate synthase (EC 2.2.1.7). Genes: dxs (A33I_13680, U6SQ34)
  D-glyceraldehyde 3-phosphate + pyruvate + H(+) = 1-deoxy-D-xylulose 5-phosphate + CO2 [RHEA:12605]
